UMP biosynthesis via de novo pathway in Molothrus ater

Class: Pyrimidine metabolism. Proteins placed by automatic annotation (unreviewed entries).

Sub-pathway: orotate from (S)-dihydroorotate (quinone route)
Step 1 of 1: dihydroorotate dehydrogenase (quinone) (EC 1.3.5.2). Genes: Dhodh (MOLATE_R15930, A0A7L3VMD1)
  (S)-dihydroorotate + a quinone = orotate + a quinol [RHEA:30187]

Sub-pathway: UMP from orotate
Step 2 of 2: orotidine-5'-phosphate decarboxylase (EC 4.1.1.23); orotate phosphoribosyltransferase (EC 2.4.2.10). Genes: Umps (MOLATE_R08727, A0A7L3VPA3)
  orotidine 5'-phosphate + H(+) = UMP + CO2 [RHEA:11596]
  orotidine 5'-phosphate + diphosphate = orotate + 5-phospho-alpha-D-ribose 1-diphosphate [RHEA:10380]
